RNA processing > RNA modification > tRNA methylation > TRM11-TRM112 tRNA guanosine-methyltransferase complex > component TRM11
Solanum tuberosum, MapMan bin assignment (PLAZA 5.0)

Identifier: 16.5.7.5.1
Parent bin: RNA processing > RNA modification > tRNA methylation > TRM11-TRM112 tRNA guanosine-methyltransferase complex

Genes assigned to this bin (1):
- LOC102592975 (tRNA (guanine(10)-N2)-methyltransferase homolog)
